Gut microbiome atlas model msp_1958: Pantothenate and CoA biosynthesis
Organism: unclassified Sutterellaceae (metagenomic species pangenome msp_1958)
8 reactions.
The model file names no subsystems; reactions are grouped by the subsystem or pathway that their identifiers have in BiGG, VMH, KEGG or MetaCyc, so a group may be only a fragment of its pathway.

1. 2,3-Dihydroxy-3-methylbutanoate hydro-lyase, EC 4.2.1.9
   2,3-Dihydroxy-isovalerate -> H2O + 3-Methyl-2-oxobutanoate  (cytosol)

2. ATP:pantothenate 4'-phosphotransferase, EC 2.7.1.33, 2.7.1.34
   ATP + Pantetheine -> ADP + Phosphopantetheine  (cytosol)

3. ATP:pantetheine-4'-phosphate adenylyltransferase, EC 2.7.7.3
   ATP + Phosphopantetheine <-> PPi + Dephospho-CoA  (cytosol)

4. ATP:dephospho-CoA 3'-phosphotransferase, EC 2.7.1.24
   ATP + Dephospho-CoA -> ADP + CoA  (cytosol)

5. ATP:pantothenate 4'-phosphotransferase, EC 2.7.1.33
   ATP + N-Pantothenoylcysteine <-> ADP + (R)-4'-Phosphopantothenoyl-L-cysteine  (cytosol)

6. N-[(R)-4'-Phosphopantothenoyl]-L-cysteine carboxy-lyase, EC 4.1.1.36
   H+ + (R)-4'-Phosphopantothenoyl-L-cysteine -> CO2 + Phosphopantetheine  (cytosol)

7. ATP:pantothenate 4'-phosphotransferase, EC 2.7.1.33
   ATP + PAN -> ADP + 4-phosphopantothenate  (cytosol)

8. phosphopantothenate-cysteine ligase, EC 6.3.2.5
   CTP + L-Cysteine + 4-phosphopantothenate -> PPi + CMP + (R)-4'-Phosphopantothenoyl-L-cysteine  (cytosol)